EMBL GEMs Virgibacillus siamensis Marseille P2607: Nucleotide Salvage Pathway
Organism: Virgibacillus siamensis Marseille P2607
93 reactions and 41 genes.
The model file names no subsystems; reactions are grouped by the subsystem or pathway that their identifiers have in BiGG, VMH, KEGG or MetaCyc, so a group may be only a fragment of its pathway.

reaction | equation | compartment | EC | gene rule | PMID
2',3'-cyclic-nucleotide phosphodiesterase (UMP) (periplasm) | 2',3'-Cyclic UMP + H2O => 3'-UMP + H+ | periplasm | 3.1.4.16 | WP_077324177.1 | -
3'-nucleotidase (UMP) (periplasm) | 3'-UMP + H2O => Phosphate + Uridine | periplasm | 3.1.3.6 | WP_077324177.1 | -
2',3'-cyclic-nucleotide phosphodiesterase (CMP) (periplasm) | 2',3'-Cyclic CMP + H2O => 3'-cmp + H+ | periplasm | 3.1.4.16 | WP_077324177.1 | -
3'-nucleotidase (CMP) (periplasm) | 3'-cmp + H2O => Cytidine + Phosphate | periplasm | 3.1.3.6 | WP_077324177.1 | -
2',3'-cyclic-nucleotide phosphodiesterase (AMP) (periplasm) | 2',3'-Cyclic AMP + H2O => 3'-AMP + H+ | periplasm | 3.1.4.16 | WP_077324177.1 | -
3'-nucleotidase (AMP) (periplasm) | 3'-AMP + H2O => Adenosine + Phosphate | periplasm | 3.1.3.6 | WP_077324177.1 | -
2',3'-cyclic-nucleotide phosphodiesterase (GMP) (periplasm) | 2',3'-Cyclic GMP + H2O => 3'-GMP + H+ | periplasm | 3.1.4.16 | WP_077324177.1 | -
3'-nucleotidase (GMP) (periplasm) | 3'-GMP + H2O => Guanosine + Phosphate | periplasm | 3.1.3.6 | WP_077324177.1 | -
Adenylate kinase | AMP + ATP <=> 2 ADP | cytosol | 2.7.4.3 | WP_077324024.1 | -
ATP amine hydrolysis (spontaneous) | ATP + H+ + H2O => ITP + Ammonium | cytosol | 3.5.4.18 | none (spontaneous) | -
Nucleoside-triphosphatase (ITP) | H2O + ITP => H+ + IDP + Phosphate | cytosol | 3.6.1.5 | WP_077326100.1 or WP_077327590.1 | -
Nucleoside triphosphate pyrophosphorylase (itp) | H2O + ITP => H+ + IMP + Diphosphate | cytosol | 3.6.1.8 | WP_077327278.1 or WP_077329962.1 | -
Cytidylate kinase (CMP) | ATP + CMP <=> ADP + CDP | cytosol | 2.7.4.25 | WP_077326713.1 | -
Nucleoside-diphosphate kinase (ATP:CDP) | ATP + CDP <=> ADP + CTP | cytosol | 2.7.4.6 | WP_077326687.1 | -
Nucleoside-triphosphatase (CTP) | CTP + H2O => CDP + H+ + Phosphate | cytosol | 3.6.1.5 | WP_077326100.1 | -
Ribonucleoside-diphosphate reductase (CDP) | CDP + Reduced thioredoxin => DCDP + H2O + Oxidized thioredoxin | cytosol | 1.17.4.1 | WP_077327300.1 or WP_077330198.1 or (WP_077329497.1 and WP_077329501.1) | -
Cytidylate kinase (dCMP) | ATP + DCMP <=> ADP + DCDP | cytosol | 2.7.4.25 | WP_077326713.1 | -
Nucleoside-diphosphate kinase (ATP:dCDP) | ATP + DCDP <=> ADP + DCTP | cytosol | 2.7.4.6 | WP_077326687.1 | -
Nucleoside triphosphate pyrophosphorylase (dctp) | DCTP + H2O => DCMP + H+ + Diphosphate | cytosol | 3.6.1.65 | WP_077327654.1 or WP_077328241.1 or WP_077329962.1 | -
5'-nucleotidase (dCMP) | DCMP + H2O => Deoxycytidine + Phosphate | cytosol | 3.1.3.89 | WP_077324177.1 | -
Deoxycytidine deaminase | Deoxycytidine + H+ + H2O => Deoxyuridine + Ammonium | cytosol | 3.5.4.5 | WP_077326350.1 or WP_077326616.1 | -
Deoxyuridine kinase (ATP:Deoxyuridine) | ATP + Deoxyuridine => ADP + DUMP + H+ | cytosol | 2.7.1.21 | WP_077329364.1 | -
5'-nucleotidase (dUMP) | DUMP + H2O => Deoxyuridine + Phosphate | cytosol | 3.1.3.89 | WP_077324177.1 or WP_077324896.1 | -
Deoxyuridine phosphorylase | Deoxyuridine + Phosphate <=> 2-Deoxy-D-ribose 1-phosphate + Uracil | cytosol | 2.4.2.4 | WP_077326798.1 | -
Purine-nucleoside phosphorylase (Deoxyadenosine) | Deoxyadenosine + Phosphate <=> 2-Deoxy-D-ribose 1-phosphate + Adenine | cytosol | 2.4.2.1 | WP_077326800.1 or WP_077327727.1 | -
Purine-nucleoside phosphorylase (Deoxyguanosine) | Deoxyguanosine + Phosphate <=> 2-Deoxy-D-ribose 1-phosphate + Guanine | cytosol | 2.4.2.4 | WP_077326800.1 or WP_077327727.1 | -
Purine-nucleoside phosphorylase (Deoxyinosine) | Deoxyinosine + Phosphate <=> 2-Deoxy-D-ribose 1-phosphate + Hypoxanthine | cytosol | 2.4.2.4 | WP_077326800.1 or WP_077327727.1 | -
Thymidine phosphorylase | Phosphate + Thymidine <=> 2-Deoxy-D-ribose 1-phosphate + Thymine | cytosol | 2.4.2.4 | WP_077326798.1 | -
Hypoxanthine phosphoribosyltransferase (Hypoxanthine) | Hypoxanthine + 5-Phospho-alpha-D-ribose 1-diphosphate => IMP + Diphosphate | cytosol | 2.4.2.8 | WP_077329979.1 | -
Purine-nucleoside phosphorylase (Inosine) | Inosine + Phosphate <=> Hypoxanthine + Alpha-D-Ribose 1-phosphate | cytosol | 2.4.2.15 | WP_077326800.1 or WP_077327727.1 | -
Purine-nucleoside phosphorylase (Adenosine) | Adenosine + Phosphate <=> Adenine + Alpha-D-Ribose 1-phosphate | cytosol | 2.4.2.1 | WP_077326800.1 or WP_077327727.1 | -
Adenine deaminase | Adenine + H+ + H2O => Hypoxanthine + Ammonium | cytosol | 3.5.4.2 | WP_077324465.1 | -
Adenine phosphoribosyltransferase | Adenine + 5-Phospho-alpha-D-ribose 1-diphosphate => AMP + Diphosphate | cytosol | 2.4.2.8 | WP_077327172.1 | -
Purine-nucleoside phosphorylase (Guanosine) | Guanosine + Phosphate <=> Guanine + Alpha-D-Ribose 1-phosphate | cytosol | 2.4.2.15 | WP_077326800.1 or WP_077327727.1 | -
Guanine deaminase | Guanine + H+ + H2O => Ammonium + Xanthine | cytosol | 3.5.4.3 | WP_077324276.1 | -
Purine-nucleoside phosphorylase (Xanthosine) | Phosphate + Xanthosine <=> Alpha-D-Ribose 1-phosphate + Xanthine | cytosol | 2.4.2.1 | WP_077326800.1 or WP_077327727.1 | -
Pyrimidine-nucleoside phosphorylase (uracil) | Phosphate + Uridine <=> Alpha-D-Ribose 1-phosphate + Uracil | cytosol | 2.4.2.3 | WP_077326798.1 | -
Uracil phosphoribosyltransferase | 5-Phospho-alpha-D-ribose 1-diphosphate + Uracil => Diphosphate + UMP | cytosol | 2.4.2.9 | WP_077326040.1 or WP_077329341.1 | -
5'-nucleotidase (UMP) | H2O + UMP => Phosphate + Uridine | cytosol | 3.1.3.5 | WP_077324177.1 or WP_077324896.1 | -
Uridine kinase  ATPUridine | ATP + Uridine => ADP + H+ + UMP | cytosol | 2.7.1.48 | WP_077327128.1 | -
UMP kinase | ATP + UMP <=> ADP + UDP | cytosol | 2.7.4.4 | WP_077326185.1 or WP_077326713.1 | -
Uridine kinase (GTP:Uridine) | GTP + Uridine => GDP + H+ + UMP | cytosol | 2.7.1.48 | WP_077327128.1 | -
Xanthine phosphoribosyltransferase | 5-Phospho-alpha-D-ribose 1-diphosphate + Xanthine => Diphosphate + Xanthosine 5'-phosphate | cytosol | 2.4.2.8 | WP_077325145.1 | -
5'-nucleotidase (XMP) | H2O + Xanthosine 5'-phosphate => Phosphate + Xanthosine | cytosol | 3.1.3.5 | WP_077324177.1 | -
Xanthosine hydrolase | H2O + Xanthosine => D-Ribose + Xanthine | cytosol | 3.2.2.1 | WP_077327860.1 | -
Guanine phosphoribosyltransferase | Guanine + 5-Phospho-alpha-D-ribose 1-diphosphate => GMP + Diphosphate | cytosol | 2.4.2.8 | WP_077327172.1 or WP_077329979.1 | -
Guanylate kinase (GMP:ATP) | ATP + GMP <=> ADP + GDP | cytosol | 2.7.4.8 | WP_077326086.1 | -
5'-nucleotidase (GMP) | GMP + H2O => Guanosine + Phosphate | cytosol | 3.1.3.5 | WP_077324177.1 | -
Thymidylate synthase | DUMP + 5,10-Methylenetetrahydrofolate => 7,8-Dihydrofolate + DTMP | cytosol | 2.1.1.45 | WP_077326594.1 | -
DTMP kinase | ATP + DTMP <=> ADP + DTDP | cytosol | 2.7.4.9 | WP_077329905.1 | -
Nucleoside-diphosphate kinase (ATP:dTDP) | ATP + DTDP <=> ADP + DTTP | cytosol | 2.7.4.6 | WP_077326687.1 | -
Nucleoside triphosphate pyrophosphorylase (dttp) | DTTP + H2O => DTMP + H+ + Diphosphate | cytosol | 3.6.1.19 | WP_077328241.1 or WP_077329962.1 | -
5'-nucleotidase (dTMP) | DTMP + H2O => Phosphate + Thymidine | cytosol | 3.1.3.89 | WP_077324177.1 or WP_077324896.1 | -
Thymidine kinase (ATP:thymidine) | ATP + Thymidine => ADP + DTMP + H+ | cytosol | 2.7.1.21 | WP_077329364.1 | -
Uridylate kinase (dUMP) | ATP + DUMP <=> ADP + DUDP | cytosol | 2.7.4.9 | WP_077326185.1 or WP_077326713.1 or WP_077329905.1 | -
Nucleoside-diphosphate kinase (ATP:dUDP) | ATP + DUDP <=> ADP + DUTP | cytosol | 2.7.4.6 | WP_077326687.1 | -
DUTP diphosphatase | DUTP + H2O => DUMP + H+ + Diphosphate | cytosol | 3.6.1.23 | WP_077328241.1 | -
Nucleoside triphosphate pyrophosphorylase (ctp) | CTP + H2O => CMP + H+ + Diphosphate | cytosol | 3.6.1.8 | WP_077327654.1 or WP_077328241.1 or WP_077329962.1 | -
Ribonucleoside triphosphate reductase  CTP | CTP + Reduced thioredoxin => DCTP + H2O + Oxidized thioredoxin | cytosol | 1.17.4.2 | WP_077324363.1 or WP_077324996.1 | -
GTP amine hydrolysis (spontaneous) | GTP + H+ + H2O => Ammonium + XTP | cytosol | - | none (spontaneous) | -
Nucleoside triphosphate pyrophosphorylase (xtp) | H2O + XTP => H+ + Diphosphate + Xanthosine 5'-phosphate | cytosol | 3.6.1.66 | WP_077327278.1 | -
Inosine hydrolase | H2O + Inosine => Hypoxanthine + D-Ribose | cytosol | 3.2.2.8 | WP_077327860.1 | -
Nucleoside-diphosphate kinase (ATP:GDP) | ATP + GDP <=> ADP + GTP | cytosol | 2.7.4.6 | WP_077326687.1 | -
Nucleoside-diphosphate kinase (ATP:UDP) | ATP + UDP <=> ADP + UTP | cytosol | 2.7.4.6 | WP_077326687.1 | -
Nucleoside triphosphate pyrophosphorylase (utp) | H2O + UTP => H+ + Diphosphate + UMP | cytosol | 3.6.1.8 | WP_077329962.1 | -
Ribonucleoside triphosphate reductase  UTP | Reduced thioredoxin + UTP => DUTP + H2O + Oxidized thioredoxin | cytosol | 1.17.4.2 | WP_077324363.1 or WP_077324996.1 | -
Nicotinate-nucleotide adenylyltransferase | ATP + H+ + Nicotinate D-ribonucleotide <=> Deamino-NAD+ + Diphosphate | cytosol | 2.7.7.18 | WP_077327100.1 | -
5'-nucleotidase (UMP) | H2O + UMP => Phosphate + Uridine | periplasm | 3.1.3.5 | WP_077324216.1 | -
5'-nucleotidase (CMP) | CMP + H2O => Cytidine + Phosphate | cytosol | 3.1.3.91 | WP_077324177.1 | -
Cytidine deaminase | Cytidine + H+ + H2O => Ammonium + Uridine | cytosol | 3.5.4.5 | WP_077326350.1 or WP_077326616.1 | -
ATP:cytidine 5'-phosphotransferase | ATP + Cytidine => ADP + CMP + H+ | cytosol | 2.7.1.48 | WP_077327128.1 | -
Cytidine kinase (GTP) | Cytidine + GTP => CMP + GDP + H+ | cytosol | 2.7.1.48 | WP_077327128.1 | -
5'-nucleotidase (AMP) | AMP + H2O => Adenosine + Phosphate | cytosol | 3.1.3.5 | WP_077324177.1 | -
Adenosine kinase | Adenosine + ATP => ADP + AMP + H+ | cytosol | 2.7.1.74 | WP_077329871.1 | -
Nucleoside-triphosphatase (GTP) | GTP + H2O => GDP + H+ + Phosphate | cytosol | 3.6.5.6 | WP_077326100.1 | -
Nucleoside triphosphate pyrophosphorylase (gtp) | GTP + H2O => GMP + H+ + Diphosphate | cytosol | 3.6.1.8 | WP_077324628.1 or WP_077327654.1 or WP_077328241.1 or WP_077329962.1 | -
Nucleoside triphosphate pyrophosphorylase (atp) | ATP + H2O => AMP + H+ + Diphosphate | cytosol | 3.6.1.8 | WP_077329962.1 | -
Ribonucleoside-diphosphate reductase (ADP) | ADP + Reduced thioredoxin => DADP + H2O + Oxidized thioredoxin | cytosol | 1.17.4.1 | WP_077327300.1 or WP_077330198.1 or (WP_077329497.1 and WP_077329501.1) | -
Deoxyadenylate kinase | ATP + DAMP <=> ADP + DADP | cytosol | 2.7.4.3 | WP_077324024.1 or WP_077330186.1 | -
Nucleoside-diphosphate kinase (ATP:dADP) | ATP + DADP <=> ADP + DATP | cytosol | 2.7.4.6 | WP_077326687.1 | -
DATP amine hydrolysis (spontaneous) | DATP + H+ + H2O => DITP + Ammonium | cytosol | - | none (spontaneous) | -
Nucleoside triphosphate pyrophosphorylase (ditp) | DITP + H2O => DIMP + H+ + Diphosphate | cytosol | 3.6.1.66 | WP_077327278.1 or WP_077329962.1 | -
5'-nucleotidase (dIMP) | DIMP + H2O => Deoxyinosine + Phosphate | cytosol | - | - | -
Nucleoside triphosphate pyrophosphorylase (datp) | DATP + H2O => DAMP + H+ + Diphosphate | cytosol | 3.6.1.19 | WP_077329962.1 | -
5'-nucleotidase (dAMP) | DAMP + H2O => Deoxyadenosine + Phosphate | cytosol | 3.1.3.89 | WP_077324177.1 | -
Ribonucleoside-diphosphate reductase (GDP) | GDP + Reduced thioredoxin => DGDP + H2O + Oxidized thioredoxin | cytosol | 1.17.4.1 | WP_077327300.1 or WP_077330198.1 or (WP_077329497.1 and WP_077329501.1) | -
Deoxyguanylate kinase (dGMP:ATP) | ATP + DGMP <=> ADP + DGDP | cytosol | 2.7.4.8 | WP_077326086.1 | -
Nucleoside-diphosphate kinase (ATP:dGDP) | ATP + DGDP <=> ADP + DGTP | cytosol | 2.7.4.6 | WP_077326687.1 | -
Nucleoside triphosphate pyrophosphorylase (dgtp) | DGTP + H2O => DGMP + H+ + Diphosphate | cytosol | 3.6.1.19 | WP_077324628.1 or WP_077327654.1 or WP_077328241.1 or WP_077329962.1 | -
5'-nucleotidase (dGMP) | DGMP + H2O => Deoxyguanosine + Phosphate | cytosol | 3.1.3.89 | WP_077324177.1 | -
Ribonucleoside-diphosphate reductase (UDP) | Reduced thioredoxin + UDP => DUDP + H2O + Oxidized thioredoxin | cytosol | 1.17.4.1 | WP_077327300.1 or WP_077330198.1 or (WP_077329497.1 and WP_077329501.1) | -
Ribonucleoside triphosphate reductase  ATP | ATP + Reduced thioredoxin => DATP + H2O + Oxidized thioredoxin | cytosol | 1.17.4.2 | WP_077324363.1 or WP_077324996.1 | -
Ribonucleoside triphosphate reductase  GTP | GTP + Reduced thioredoxin => DGTP + H2O + Oxidized thioredoxin | cytosol | 1.17.4.2 | WP_077324363.1 or WP_077324996.1 | -